Organism: Lotus japonicus
Source: MapMan bin assignment (MapMan store resource 543)

Genes assigned to this bin (1):
- lotjagi1g1v0790700

MapMan bin: Cell wall organisation > cutin and suberin > biosynthesis regulation > regulatory protein (CFL)
Identifier: 21.9.3.2
Parent bin: Cell wall organisation > cutin and suberin > biosynthesis regulation
